RNA processing > pre-mRNA splicing > spliceosome-associated non-snRNP MOS4-associated complex (MAC) > associated components > component SYF2
Chara braunii, MapMan bin assignment (PLAZA 5.0)

Identifier: 16.2.5.2.7
Parent bin: RNA processing > pre-mRNA splicing > spliceosome-associated non-snRNP MOS4-associated complex (MAC) > associated components

Genes assigned to this bin (1):
- CBR_g18651
